A KEGG organism pathway
Organism: Hyperthermus butylicus (Prokaryotes > Archaea > Thermoproteota > Hyperthermus)
Genes are placed on KEGG's reference pathway by orthology. The organism may not use every step.

Reaction sequence 1 (genes listed for only part of it):
(1) Acetyl-CoA <=> Acetoacetyl-CoA. 2 Acetyl-CoA <=> CoA + Acetoacetyl-CoA (R00238, EC 2.3.1.9). Catalysed by acetyl-CoA C-acetyltransferase: Hbut_1528.
(2) Acetoacetyl-CoA + Acetyl-CoA => (S)-3-Hydroxy-3-methylglutaryl-CoA. (S)-3-Hydroxy-3-methylglutaryl-CoA + CoA <=> Acetyl-CoA + H2O + Acetoacetyl-CoA (R01978, EC 2.3.3.10). Catalysed by hydroxymethylglutaryl-CoA synthase: Hbut_1527.
(3) (S)-3-Hydroxy-3-methylglutaryl-CoA => (R)-Mevalonate. (R)-Mevalonate + CoA + 2 NADP+ <=> (S)-3-Hydroxy-3-methylglutaryl-CoA + 2 NADPH + 2 H+ (R02082, EC 1.1.1.34). Catalysed by hydroxymethylglutaryl-CoA reductase (NADPH): Hbut_1531.
(4) (R)-Mevalonate => (R)-5-Phosphomevalonate. ATP + (R)-Mevalonate <=> ADP + (R)-5-Phosphomevalonate (R02245, EC 2.7.1.36). Catalysed by mevalonate kinase: Hbut_0877.
(5) (R)-5-Phosphomevalonate => trans-Anhydromevalonate 5-phosphate. (R)-5-Phosphomevalonate <=> trans-Anhydromevalonate 5-phosphate + H2O (R12894, EC 4.2.1.182). Catalysed by phosphomecalonate degydratase small subunit: Hbut_1633; phosphomecalonate degydratase large subunit: Hbut_1634.
(6) trans-Anhydromevalonate 5-phosphate => Isopentenyl phosphate. trans-Anhydromevalonate 5-phosphate <=> Isopentenyl phosphate + CO2 (R12895, EC 4.1.1.126). Catalysed by flavin prenyltransferase: Hbut_0043; anhydromevalonate phosphate decarboxylase: Hbut_1635.
(7) From the product of step 3: (R)-Mevalonate => (R)-Mevalonate 3-phosphate. Reaction R10779. No gene is listed for this step.
(8) (R)-Mevalonate 3-phosphate => (R)-Mevalonate 3,5-bisphosphate. Reaction R10780. No gene is listed for this step.
(9) (R)-Mevalonate 3,5-bisphosphate => Isopentenyl phosphate. Reaction R10781. No gene is listed for this step.
(10) Isopentenyl phosphate => Isopentenyl diphosphate. ATP + Isopentenyl phosphate <=> ADP + Isopentenyl diphosphate (R10093, EC 2.7.4.26). Catalysed by isopentenyl phosphate kinase: Hbut_0538.
(11) Isopentenyl diphosphate <=> Dimethylallyl diphosphate (R01123, EC 5.3.3.2). Catalysed by isopentenyl-diphosphate Delta-isomerase: Hbut_0539.

Reaction sequence 2:
(1) Dimethylallyl diphosphate + Isopentenyl diphosphate => Geranyl diphosphate. Dimethylallyl diphosphate + Isopentenyl diphosphate <=> Diphosphate + Geranyl diphosphate (R01658, EC 2.5.1.1). Catalysed by geranylgeranyl diphosphate synthase, type I: Hbut_0540.
(2) Geranyl diphosphate + Isopentenyl diphosphate => trans,trans-Farnesyl diphosphate. Geranyl diphosphate + Isopentenyl diphosphate <=> Diphosphate + trans,trans-Farnesyl diphosphate (R02003, EC 2.5.1.10). Catalysed by geranylgeranyl diphosphate synthase, type I: Hbut_0540.
(3) trans,trans-Farnesyl diphosphate + Isopentenyl diphosphate => Geranylgeranyl diphosphate. trans,trans-Farnesyl diphosphate + Isopentenyl diphosphate <=> Diphosphate + Geranylgeranyl diphosphate (R02061, EC 2.5.1.29). Catalysed by geranylgeranyl diphosphate synthase, type I: Hbut_0540.

Further reactions:
- Geranylgeranyl diphosphate => tritrans,heptacis-Undecaprenyl diphosphate. Geranylgeranyl diphosphate + 7 Isopentenyl diphosphate <=> 7 Diphosphate + tritrans,heptacis-Undecaprenyl diphosphate (R09730, EC 2.5.1.89). Catalysed by tritrans,polycis-undecaprenyl-diphosphate synthase [geranylgeranyl-diphosphate specific]: Hbut_1087.

The pathway described above: Terpenoid backbone biosynthesis - Hyperthermus butylicus
KEGG pathway hbu00900
Class: Metabolism > Metabolism of terpenoids and polyketides

Terpenoids, also known as isoprenoids, are a large class of natural products consisting of isoprene (C5) units. There are two biosynthetic pathways, the mevalonate pathway and the non-mevalonate pathway or the MEP/DOXP pathway, for the terpenoid building blocks: isopentenyl diphosphate (IPP) and dimethylallyl diphosphate (DMAPP). The action of prenyltransferases then generates higher-order building blocks: geranyl diphosphate (GPP), farsenyl diphosphate (FPP), and geranylgeranyl diphosphate (GGPP), which are the precursors of monoterpenoids (C10), sesquiterpenoids (C15), and diterpenoids (C20), respectively. Condensation of these building blocks gives rise to the precursors of sterols (C30) and carotenoids (C40). The MEP/DOXP pathway is absent in higher animals and fungi, but in green plants the MEP/DOXP and mevalonate pathways co-exist in separate cellular compartments. The MEP/DOXP pathway, operating in the plastids, is responsible for the formation of essential oil monoterpenes and linalyl acetate, some sesquiterpenes, diterpenes, and carotenoids and phytol. The mevalonate pathway, operating in the cytosol, gives rise to triterpenes, sterols, and most sesquiterpenes.

Modules complete in this genome:
- C10-C20 isoprenoid biosynthesis, bacteria (M00364)
- C10-C20 isoprenoid biosynthesis, archaea (M00365)
- C5 isoprenoid biosynthesis, mevalonate pathway, archaea (M00849)
